Organism: Homo sapiens

Components:
1. RAB2A (Ras-related protein Rab-2A, UniProt P61019)
2. FAM114A1 (Protein NOXP20, UniProt Q8IWE2)
3. RAB2B (Ras-related protein Rab-2B, UniProt Q8WUD1)

hu.MAP: huMAP3_00251.1
Evidence: machine learning method evidence used in automatic assertion (ECO:0008004)

Complex: Predicted complex FAM114A1-RAB2A-RAB2B
Complex Portal accession: CPX-21029